Glycolysis / Gluconeogenesis in Neosynechococcus sphagnicola sy1 CAUP A 1101
Subsystem of EMBL GEMs Neosynechococcus sphagnicola sy1 CAUP A 1101, a genome-scale metabolic model of Neosynechococcus sphagnicola sy1 CAUP A 1101. It holds 21 reactions and 28 genes.
The model file names no subsystems; reactions are grouped by the subsystem or pathway that their identifiers have in BiGG, VMH, KEGG or MetaCyc, so a group may be only a fragment of its pathway.

1. Alcohol dehydrogenase (ethanol, NADP), EC 1.1.1.1, 1.1.1.184, 1.1.1.2
   Ethanol + NADP+ ⇌ Acetaldehyde + H+ + NADPH  (cytosol)
   Genes: WP_036535975.1

2. Enolase, EC 4.2.1.11
   D-Glycerate 2-phosphate ⇌ H2O + Phosphoenolpyruvate  (cytosol)

3. Glucose-1-phosphatase, EC 3.1.3.10
   D-Glucose 1-phosphate + H2O → D-Glucose + Phosphate  (periplasm)
   Genes: WP_036530846.1

4. Glucose 6 phosphate isomerase, EC 5.3.1.9
   Beta D glucose 6 phosphate ⇌ D-Fructose 6-phosphate  (cytosol)
   Genes: WP_036531294.1

5. Phosphofructokinase, EC 2.7.1.11
   ATP + D-Fructose 6-phosphate → ADP + D-Fructose 1,6-bisphosphate + H+  (cytosol)
   Genes: WP_036531230.1

6. Fructose-bisphosphate aldolase, EC 4.1.2.13
   D-Fructose 1,6-bisphosphate ⇌ Dihydroxyacetone phosphate + Glyceraldehyde 3-phosphate  (cytosol)
   Genes: WP_036531243.1

7. Triose-phosphate isomerase, EC 5.3.1.1
   Dihydroxyacetone phosphate ⇌ Glyceraldehyde 3-phosphate  (cytosol)
   Genes: WP_081980885.1

8. Glyceraldehyde-3-phosphate dehydrogenase, EC 1.2.1.59
   Glyceraldehyde 3-phosphate + NAD+ + Phosphate ⇌ 3-Phospho-D-glyceroyl phosphate + H+ + NADH  (cytosol)
   Genes: WP_036534496.1

9. Glyceraldehyde-3-phosphate dehydrogenase (NAD(P)+) (phosphorylating), EC 1.2.1.59
   3-Phospho-D-glyceroyl phosphate + H+ + NADPH → Glyceraldehyde 3-phosphate + NADP+ + Phosphate  (cytosol)
   Genes: WP_036532393.1 or WP_036534496.1

10. Fructose-bisphosphatase, EC 3.1.3.11
   D-Fructose 1,6-bisphosphate + H2O → D-Fructose 6-phosphate + Phosphate  (cytosol)
   Genes: WP_036532249.1 or WP_036532600.1

11. Glucose-6-phosphate isomerase, EC 5.3.1.9
   D-Glucose 6-phosphate ⇌ D-Fructose 6-phosphate  (cytosol)
   Genes: WP_036531294.1

12. Glucose-6-phosphate phosphatase, EC 3.1.3.9
   D-Glucose 6-phosphate + H2O → D-Glucose + Phosphate  (cytosol)
   Genes: WP_036531419.1

13. Pyruvate dehydrogenase, EC 2.3.1.12
   CoA + NAD+ + Pyruvate → Acetyl-CoA + CO2 + NADH  (cytosol)
   Genes: WP_036530706.1 and WP_036532219.1 and WP_036533914.1

14. Phosphoglycerate mutase, EC 5.4.2.12
   D-Glycerate 2-phosphate ⇌ 3-Phospho-D-glycerate  (cytosol)
   Genes: WP_036530352.1 or WP_036531281.1 or WP_036533043.1 or WP_036535237.1 or WP_081980589.1

15. Pyruvate-ferredoxin oxidoreductase, EC 1.2.7.1, 1.2.7.11
   CoA + Pyruvate + 2 Oxidized ferredoxin → Acetyl-CoA + CO2 + H+ + 2 Reduced ferredoxin  (cytosol)
   Genes: WP_036530898.1

16. Phosphoenolpyruvate synthase, EC 2.7.9.2
   ATP + H2O + Pyruvate → AMP + 2 H+ + Phosphoenolpyruvate + Phosphate  (cytosol)
   Genes: WP_036530901.1 or WP_081980715.1

17. 1,4-alpha-glucan branching enzyme (glycogen -> bglycogen), EC 2.4.1.18
   Glycogen → Branching glycogen  (cytosol)
   Genes: WP_036530785.1

18. Glycogen phosphorylase, EC 2.4.1.1
   Branching glycogen + Phosphate → D-Glucose 1-phosphate  (cytosol)
   Genes: WP_036530350.1

19. Glucose-1-phosphate adenylyltransferase, EC 2.7.7.27
   ATP + D-Glucose 1-phosphate + H+ → ADPglucose + Diphosphate  (cytosol)
   Genes: WP_036530846.1

20. Glycogen synthase (ADPGlc), EC 2.4.1.21
   ADPglucose → ADP + Glycogen + H+  (cytosol)
   Genes: WP_036531811.1 or WP_036536441.1

21. Glycogen phosphorylase
   Glycogen + Phosphate → D-Glucose 1-phosphate  (cytosol)
   Genes: WP_036530350.1 or WP_036530785.1 or WP_036531396.1 or WP_036531957.1